RNA processing > pre-mRNA splicing > U2-type-intron-specific major spliceosome > U2 small nuclear ribonucleoprotein particle (snRNP) > protein factor (U2B)
Helianthus annuus, MapMan bin assignment (PLAZA 5.0)

Identifier: 16.2.1.2.2
Parent bin: RNA processing > pre-mRNA splicing > U2-type-intron-specific major spliceosome > U2 small nuclear ribonucleoprotein particle (snRNP)

Genes assigned to this bin (1):
- HanXRQChr08g0228511
